TRNA-queuosine biosynthesis in Fischerella thermalis JSC-11

Class: tRNA modification. Proteins placed by automatic annotation (unreviewed entries).

Member: preQ1 synthase (EC 1.7.1.13). Genes: queF (FJSC11DRAFT_4349, G6FZQ0)
  7-aminomethyl-7-carbaguanine + 2 NADP(+) = 7-cyano-7-carbaguanine + 2 NADPH + 3 H(+) [RHEA:13409]
Member: tRNA-guanosine(34) preQ1 transglycosylase (EC 2.4.2.29). Genes: tgt (FJSC11DRAFT_1162, G6FQL5)
  7-aminomethyl-7-carbaguanine + guanosine(34) in tRNA = 7-aminomethyl-7-carbaguanosine(34) in tRNA + guanine [RHEA:24104]
Member: S-adenosylmethionine:tRNA ribosyltransferase-isomerase (EC 2.4.99.17). Genes: queA (FJSC11DRAFT_3321, G6FWS2)
  7-aminomethyl-7-carbaguanosine(34) in tRNA + S-adenosyl-L-methionine = epoxyqueuosine(34) in tRNA + adenine + L-methionine + 2 H(+) [RHEA:32155]
Member: epoxyqueuosine reductase (EC 1.17.99.6). Genes: queG (FJSC11DRAFT_3425, G6FX26)
  epoxyqueuosine(34) in tRNA + AH2 = queuosine(34) in tRNA + A + H2O [RHEA:32159]
